L-lysine biosynthesis via DAP pathway in candidate division MSBL1 archaeon SCGC-AAA259M10

Class: Amino-acid biosynthesis. Proteins placed by automatic annotation (unreviewed entries).

Sub-pathway: (S)-tetrahydrodipicolinate from L-aspartate
Step 1 of 4: aspartate kinase (EC 2.7.2.4). Genes: AKJ40_00115 (A0A133V394)
  L-aspartate + ATP = 4-phospho-L-aspartate + ADP [RHEA:23776]
Step 2 of 4: aspartate-semialdehyde dehydrogenase (EC 1.2.1.11). Genes: asd (AKJ40_00095, A0A133V358)
  L-aspartate 4-semialdehyde + phosphate + NADP(+) = 4-phospho-L-aspartate + NADPH + H(+) [RHEA:24284]
Step 3 of 4: 4-hydroxy-tetrahydrodipicolinate synthase (EC 4.3.3.7). Genes: dapA (AKJ40_00110, A0A133V349)
  L-aspartate 4-semialdehyde + pyruvate = (2S,4S)-4-hydroxy-2,3,4,5-tetrahydrodipicolinate + H2O + H(+) [RHEA:34171]
Step 4 of 4: 4-hydroxy-tetrahydrodipicolinate reductase (EC 1.17.1.8). Genes: dapB (AKJ40_00100, A0A133V370)
  (S)-2,3,4,5-tetrahydrodipicolinate + NADP(+) + H2O = (2S,4S)-4-hydroxy-2,3,4,5-tetrahydrodipicolinate + NADPH + H(+) [RHEA:35331]
  (S)-2,3,4,5-tetrahydrodipicolinate + NAD(+) + H2O = (2S,4S)-4-hydroxy-2,3,4,5-tetrahydrodipicolinate + NADH + H(+) [RHEA:35323]

Sub-pathway: L-lysine from DL-2,6-diaminopimelate
Step 1 of 1: diaminopimelate decarboxylase (EC 4.1.1.20). Genes: lysA (AKJ40_00120, A0A133V354)
  meso-2,6-diaminopimelate + H(+) = L-lysine + CO2 [RHEA:15101]
